superpathway of scopolin and esculin biosynthesis

Organism: Arabidopsis lyrata
Source: AlyrataCyc enzyme list, placed on PMN pathways by enzyme name (computationally predicted pathway/genome database)

Identifier: PWY-7186
Synonyms: post-harvest physiological deterioration hydroxycoumarin and hydrocycoumarin glucoside biosynthesis; PPD hydroxycoumarin and hydrocycoumarin glucoside biosynthesis
Pathway class: Coumarins Biosynthesis
Sub-pathways: phenylpropanoid biosynthesis, initial reactions

Summary (from the reference record of this pathway):
General Background In cassava, rapid post-harvest physiological deterioration (PPD) causes significant losses for farmers each year. Cassava is an important staple food crop in developing countries and serves as the second highest source of calories in sub-Saharan Africa. Unfortunately, around a quarter of the annual cassava crop can be lost due to PPD in Africa [PMID 21526968]. Therefore, efforts are underway to characterize the biochemical pathways that contribute to PPD. The formation of scopolin,scopoletin, esculin, and esculetin begins in cassava plants shortly after they are cut and there is strong evidence that scopoletin contributes to the deterioration of cassava tubers. Scopoletin (7-hydroxy-6-methoxy coumarin) is a hydroxycoumarin. It is found in a number of plant species including Arabidopsis, cassava, sweet potato, sunflower, cotton and tobacco [PMID 19004461, 18547395]. Scopoletin is thought to be involved in plant defense responses. In tobacco, accumulation of scopoletin was shown to strongly correlate with tobacco mosaic virus-induced localized acquired resistance [PMID 12060240]. Scopoletin appears to have many pharmacological effects as well, such as antidepressant [PMID 20599906], anti-arthritic [PMID 21078410],and anti-gastro-esophageal inflammatory [PMID 21163341]. It may also help to ameliorate insulin resistance [PMID 20886413] treat of hypertriglyceridemia [PMID 17786283]. In addition, it was also shown to have antitermite activity [PMID 20563628]. About This Pathway Despite the importance of this pathway for plant and human health, many details on the reactions and enzymes involved in scopolin and scopoletin biosynythesis remain unclear, and may differ between different species. The first reaction, presumably catalyzed by a phenylalanine ammonia lyase in cassava, is likely found in all species. However, the downstream reactions including hydroxylations, isomerizations, etc., are generally less-well characterized and likely less conserved. For instance, genetic and biochemical evidence in Arabidopsis support the conclusion that in this species scopoletin is derived from feruloyl-CoA, not ferulate [PMID 18547395], as shown in the scopoletin biosynthesis parthway. However, experiments carried out using isotopically labeled substrates did not reveal a CoA dependence for scopolin biosynthesis in cassava as depicted in this pathway [PMID 19004461]. At least three different biosynthetic routes for scopolin have been suggested [PMID 19004461] however, isotopic feeding experiments reveal that the dominant pathway for scopolin biosynthesis proceeds through ferulate. In contrast, esculetin and esculin are primarily made via 2'4'-dihydroxycinnamate. Only a small amount of esculetin is methylated to form scopoletin in Manihot esculenta [PMID 19004461].

Steps:
[phenylpropanoid biosynthesis, initial reactions]
1. L-phenylalanine => trans-cinnamate + ammonium (EC 4.3.1.25, 4.3.1.24; PHENYLALANINE-AMMONIA-LYASE-RXN)
   enzyme: phenylalanine ammonia-lyase, encoded by AL6G13850, AL3G21670, AL5G34170, AL4G33370
2. H+ + trans-cinnamate + dioxygen + NADPH => H2O + NADP+ + 4-coumarate (EC 1.14.13.11; TRANS-CINNAMATE-4-MONOOXYGENASE-RXN)
   enzyme: cinnamate 4-hydroxylase, encoded by AL4G25370
3. 4-coumarate => (E)-2,4-dihydroxycinnamate (EC 1; RXN-14167)
   no enzyme is linked to this step in the database
4. (E)-2,4-dihydroxycinnamate => (Z)-2,4-dihydroxycinnamate (EC 5.2; RXN-14166)
   no enzyme is linked to this step in the database
5. (Z)-2,4-dihydroxycinnamate => umbelliferone (RXN-14168)
   no enzyme is linked to this step in the database
6. umbelliferone => esculetin (RXN-14165)
   no enzyme is linked to this step in the database
7. S-adenosyl-L-methionine + esculetin => scopoletin + S-adenosyl-L-homocysteine + H+ (EC 2.1.1; RXN-13473)
   no enzyme is linked to this step in the database
8. H+ + 4-coumarate + NADPH + dioxygen => trans-caffeate + H2O + NADP+ (EC 1.14.14.96; RXN-1103)
   enzyme: 4-coumarte,NADPH:oxygen oxidoreductase (3-hydroxylating), encoded by AL4G38830
   follows step 2
9. S-adenosyl-L-methionine + trans-caffeate => H+ + ferulate + S-adenosyl-L-homocysteine (EC 2.1.1.68; RXN-1104)
   enzyme: caffeate O-methyltransferase, encoded by AL7G25000, AL7G24850, AL7G26750, AL2G14170, AL8G29370, AL1G57870, AL8G29310
10. ferulate + 2-oxoglutarate + dioxygen => (E)-6'-hydroxyferulate + succinate + CO2 (RXN-14071)
   no enzyme is linked to this step in the database
11. (E)-6'-hydroxyferulate => (Z)-6'-hydroxyferulate (EC 5.2; RXN-14070)
   no enzyme is linked to this step in the database
12. (Z)-6'-hydroxyferulate => scopoletin (RXN-14072)
   no enzyme is linked to this step in the database
13. UDP-α-D-glucose + scopoletin => H+ + scopolin + UDP (EC 2.4.1.128; SCOPOLETIN-GLUCOSYLTRANSFERASE-RXN)
   no enzyme is linked to this step in the database
   follows step 7
14. esculetin + D-glucopyranose <=> esculin + H2O (EC 2.4.1; RXN-13470)
   enzyme: cichoriin transglucosylase (6-O-glucosyltransferase activity), encoded by AL6G28830, AL3G20380, AL3G13420, AL70U10040, AL70U10090, AL3G20370, AL2G24030, AL2G24010
   follows step 6

Genes (21): AL6G13850, AL3G21670, AL5G34170, AL4G33370, AL4G25370, AL4G38830, AL7G25000, AL7G24850, AL7G26750, AL2G14170, AL8G29370, AL1G57870, AL8G29310, AL6G28830, AL3G20380, AL3G13420, AL70U10040, AL70U10090, AL3G20370, AL2G24030, AL2G24010
